Polyamine metabolism > polyamine degradation > copper-containing amine oxidase (CuAO)
Medicago truncatula, MapMan bin assignment (PLAZA 5.0)

Identifier: 8.5.1
Parent bin: Polyamine metabolism > polyamine degradation

Genes assigned to this bin (7):
Medtr1g104590 Medtr1g104550 Medtr4g117660 Medtr4g117610 Medtr4g117670 Medtr3g080500 Medtr4g045887
